Propanoyl-CoA degradation in Mycolicibacterium vulneris

Class: Metabolic intermediate metabolism. Proteins placed by automatic annotation (unreviewed entries).

Sub-pathway: succinyl-CoA from propanoyl-CoA
Step 3 of 3: methylmalonyl-CoA mutase (EC 5.4.99.2). Genes: B8W69_08455 (A0A1X2L868)
  (R)-methylmalonyl-CoA = succinyl-CoA [RHEA:22888]
